Tetrahydrofolate biosynthesis in Rhodovulum steppense

Class: Cofactor biosynthesis. Proteins placed by automatic annotation (unreviewed entries).

Sub-pathway: 7,8-dihydrofolate from 2-amino-4-hydroxy-6-hydroxymethyl-7,8-dihydropteridine diphosphate and 4-aminobenzoate
Step 1 of 2: dihydropteroate synthase (EC 2.5.1.15). Genes: EV216_101109 (A0A4R1Z344)
  (7,8-dihydropterin-6-yl)methyl diphosphate + 4-aminobenzoate = 7,8-dihydropteroate + diphosphate [RHEA:19949]
Step 2 of 2: tetrahydrofolate synthase (EC 6.3.2.17); dihydrofolate synthase (EC 6.3.2.12). Genes: EV216_1385 (A0A4R1YGY1)
  (6S)-5,6,7,8-tetrahydrofolyl-(gamma-L-Glu)(n) + L-glutamate + ATP = (6S)-5,6,7,8-tetrahydrofolyl-(gamma-L-Glu)(n+1) + ADP + phosphate + H(+) [RHEA:10580]
  7,8-dihydropteroate + L-glutamate + ATP = 7,8-dihydrofolate + ADP + phosphate + H(+) [RHEA:23584]
  (6R)-5,10-methylenetetrahydrofolyl-(gamma-L-Glu)(n) + L-glutamate + ATP = (6R)-5,10-methylenetetrahydrofolyl-(gamma-L-Glu)(n+1) + ADP + phosphate + H(+) [RHEA:51912]
  10-formyltetrahydrofolyl-(gamma-L-Glu)(n) + L-glutamate + ATP = 10-formyltetrahydrofolyl-(gamma-L-Glu)(n+1) + ADP + phosphate + H(+) [RHEA:51904]

Not placed at a step:
Other members. Genes: EV216_10335 (A0A4R1Z091)
